iCEL1273 (Mouse-GEM): Glutathione metabolism
Organism: Caenorhabditis elegans
12 reactions and 23 genes.

reaction | equation | compartment | EC | gene rule | PMID
RM00115: glutathione:NADP+ oxidoreductase | H+ + NADPH + Oxidized glutathione => NADP+ + 2 Reduced glutathione | mitochondria | - | trxr-2 | -
RC00494: glutathione gamma-glutamylaminopeptidase | H2O + Reduced glutathione <=> L-Glutamate + Cys-Gly | cytosol | - | C53D5.5 or H14N18.4 or T03D8.6 or T19H12.6 or Y7A9A.1 or Y97E10AR.2 | -
RC00894: L-glutamate:L-cysteine gamma-ligase (ADP-forming) | ATP + L-Glutamate + L-Cysteine => ADP + H+ + Phosphate + gamma-L-Glutamyl-L-cysteine | cytosol | - | gcs-1 or gclm-1 | -
RC00497: gamma-L-glutamyl-L-cysteine:glycine ligase (ADP-forming) | ATP + Glycine + gamma-L-Glutamyl-L-cysteine => ADP + H+ + Phosphate + Reduced glutathione | cytosol | - | gss-1 | -
RC01262: glutathione:L-amino-acid 5-glutamyltransferase | L-Alanine + Reduced glutathione => Cys-Gly + 5-L-Glutamyl-L-alanine | cytosol | - | C53D5.5 or H14N18.4 or T03D8.6 or T19H12.6 or Y7A9A.1 or Y97E10AR.2 | -
RC00899: L-cysteinylglycine dipeptidase | H2O + Cys-Gly => Glycine + L-Cysteine | cytosol | - | (lap-1 or lap-2) or anp-1 | -
RC03749: (5-L-Glutamyl)-L-alanine 5-glutamyltransferase (cyclizing) | 5-L-Glutamyl-L-alanine => L-Alanine + 5-Oxoproline | cytosol | - | C44B7.7 | -
RC00251: 5-oxo-L-proline amidohydrolase (ATP-hydrolysing) | ATP + 2 H2O + 5-Oxoproline => ADP + H+ + Phosphate + L-Glutamate | cytosol | - | Y38F2AR.12 | -
RC00274: glutathione:hydrogen-peroxide oxidoreductase | Hydrogen peroxide + 2 Reduced glutathione <=> 2 H2O + Oxidized glutathione | cytosol | - | gpx-1 or gpx-2 or gpx-3 or gpx-4 or gpx-5 or gpx-7 or gpx-8 | -
RC00115: glutathione:NADP+ oxidoreductase | H+ + NADPH + Oxidized glutathione => NADP+ + 2 Reduced glutathione | cytosol | - | gsr-1 | -
RC01108: glutathione dehydrogenase (ascorbate) | 2 Reduced glutathione + Dehydroascorbate => Oxidized glutathione + L-Ascorbate | cytosol | - | unknown gene | -
RC02743: (5-L-Glutamyl)-L-cysteine 5-glutamyltransferase (cyclizing) | gamma-L-Glutamyl-L-cysteine => L-Cysteine + 5-Oxoproline | cytosol | - | C44B7.7 | -